Photosynthesis > carbon dioxide-bicarbonate interconversion > alpha-type carbonic anhydrase
Calamus simplicifolius, MapMan bin assignment (PLAZA 5.0)

Identifier: 1.5.1
Parent bin: Photosynthesis > carbon dioxide-bicarbonate interconversion

Genes assigned to this bin (20):
CALSI_Maker00000261 CALSI_Maker00000262 CALSI_Maker00004706 CALSI_Maker00006684 CALSI_Maker00008575 CALSI_Maker00009792 CALSI_Maker00010561 CALSI_Maker00012311 CALSI_Maker00012313 CALSI_Maker00012317 CALSI_Maker00015356 CALSI_Maker00020997 CALSI_Maker00021008 CALSI_Maker00027592 CALSI_Maker00039836 CALSI_Maker00043988 CALSI_Maker00045340 CALSI_Maker00045358 CALSI_Maker00045673 CALSI_Maker00047147
